Peptidoglycan biosynthesis - Streptomyces fagopyri
KEGG pathway sfy00550
Organism: Streptomyces fagopyri (Prokaryotes > Bacteria > Actinomycetota > Streptomyces)
Genes are placed on KEGG's reference pathway by orthology. The organism may not use every step.
Only part of this genome's gene assignments is listed here.
Class: Metabolism > Glycan biosynthesis and metabolism

Peptidoglycan is a macromolecule made of long aminosugar strands cross-linked by short peptides. It forms the cell wall in bacteria surrounding the cytoplasmic membrane. The glycan strands are typically comprised of repeating N-acetylglucosamine (GlcNAc) and N-acetylmuramic acid (MurNAc) disaccharides. Each MurNAc is linked to a peptide of three to five amino acid residues. Disaccharide subunits are first assembled on the cytoplasmic side of the bacterial membrane on a polyisoprenoid anchor (lipid I and II). Polymerization of disaccharide subunits by transglycosylases and cross-linking of glycan strands by transpeptidases occur on the other side of the membrane. Bacterial cell wall biosynthesis inhibitors form a major class of antibiotics.

Reactions
- UDP-N-acetyl-alpha-D-glucosamine => UDP-N-acetyl-3-(1-carboxyvinyl)-D-glucosamine. Phosphoenolpyruvate + UDP-N-acetyl-alpha-D-glucosamine <=> UDP-N-acetyl-3-(1-carboxyvinyl)-D-glucosamine + Orthophosphate (R00660, EC 2.5.1.7). Catalysed by UDP-N-acetylglucosamine 1-carboxyvinyltransferase: GFH48_11285, murA (GFH48_24870).
- UDP-N-acetyl-3-(1-carboxyvinyl)-D-glucosamine => UDP-N-acetylmuramate. UDP-N-acetylmuramate + NAD+ <=> UDP-N-acetyl-3-(1-carboxyvinyl)-D-glucosamine + NADH + H+ (R03191, EC 1.3.1.98). Catalysed by UDP-N-acetylmuramate dehydrogenase: GFH48_17620.
- UDP-N-acetylmuramoyl-L-alanyl-gamma-D-glutamyl-L-lysine + D-Alanyl-D-alanine => UDPMurNAc(oyl-L-Ala-D-gamma-Glu-L-Lys-D-Ala-D-Ala). ATP + UDP-N-acetylmuramoyl-L-alanyl-gamma-D-glutamyl-L-lysine + D-Alanyl-D-alanine <=> ADP + Orthophosphate + UDPMurNAc(oyl-L-Ala-D-gamma-Glu-L-Lys-D-Ala-D-Ala) (R04573, EC 6.3.2.10). Catalysed by UDP-N-acetylmuramoyl-tripeptide--D-alanyl-D-alanine ligase: murF (GFH48_29510).
- MurAc(oyl-L-Ala-D-gamma-Glu-L-Lys-D-Ala-D-Ala)-diphospho-undecaprenol => Undecaprenyl-diphospho-N-acetylmuramoyl-(N-acetylglucosamine)-L-alanyl-gamma-D-glutamyl-L-lysyl-D-alanyl-D-alanine. MurAc(oyl-L-Ala-D-gamma-Glu-L-Lys-D-Ala-D-Ala)-diphospho-undecaprenol + UDP-N-acetyl-alpha-D-glucosamine <=> Undecaprenyl-diphospho-N-acetylmuramoyl-(N-acetylglucosamine)-L-alanyl-gamma-D-glutamyl-L-lysyl-D-alanyl-D-alanine + UDP (R05662, EC 2.4.1.227). Catalysed by UDP-N-acetylglucosamine--N-acetylmuramyl-(pentapeptide) pyrophosphoryl-undecaprenol N-acetylglucosamine transferase: murG (GFH48_29530).
- Undecaprenyl-diphospho-N-acetylmuramoyl-(N-acetylglucosamine)-L-alanyl-gamma-D-glutamyl-L-lysyl-D-alanyl-D-alanine => Undecaprenyl-diphospho-N-acetylmuramoyl-(N-acetylglucosamine)-L-alanyl-D-isoglutaminyl-L-lysyl-D-alanyl-D-alanine. ATP + Undecaprenyl-diphospho-N-acetylmuramoyl-(N-acetylglucosamine)-L-alanyl-gamma-D-glutamyl-L-lysyl-D-alanyl-D-alanine + Ammonia <=> ADP + Orthophosphate + Undecaprenyl-diphospho-N-acetylmuramoyl-(N-acetylglucosamine)-L-alanyl-D-isoglutaminyl-L-lysyl-D-alanyl-D-alanine (R05030, EC 6.3.5.13). Catalysed by lipid II isoglutaminyl synthase (glutamine-hydrolysing): GFH48_34385.
- UDP-N-acetylmuramoyl-L-alanyl-gamma-D-glutamyl-meso-2,6-diaminopimelate + D-Alanyl-D-alanine => UDP-N-acetylmuramoyl-L-alanyl-D-glutamyl-6-carboxy-L-lysyl-D-alanyl-D-alanine. ATP + UDP-N-acetylmuramoyl-L-alanyl-gamma-D-glutamyl-meso-2,6-diaminopimelate + D-Alanyl-D-alanine <=> ADP + Orthophosphate + UDP-N-acetylmuramoyl-L-alanyl-D-glutamyl-6-carboxy-L-lysyl-D-alanyl-D-alanine (R04617, EC 6.3.2.10). Catalysed by UDP-N-acetylmuramoyl-tripeptide--D-alanyl-D-alanine ligase: murF.
- Undecaprenyl-diphospho-N-acetylmuramoyl-L-alanyl-D-glutamyl-meso-2,6-diaminopimeloyl-D-alanyl-D-alanine => Undecaprenyl-diphospho-N-acetylmuramoyl-(N-acetylglucosamine)-L-alanyl-D-glutamyl-meso-2,6-diaminopimeloyl-D-alanyl-D-alanine. Undecaprenyl-diphospho-N-acetylmuramoyl-L-alanyl-D-glutamyl-meso-2,6-diaminopimeloyl-D-alanyl-D-alanine + UDP-N-acetyl-alpha-D-glucosamine <=> Undecaprenyl-diphospho-N-acetylmuramoyl-(N-acetylglucosamine)-L-alanyl-D-glutamyl-meso-2,6-diaminopimeloyl-D-alanyl-D-alanine + UDP (R05032, EC 2.4.1.227). Catalysed by UDP-N-acetylglucosamine--N-acetylmuramyl-(pentapeptide) pyrophosphoryl-undecaprenol N-acetylglucosamine transferase: murG.
- UDP-N-acetyl-3-(1-carboxyvinyl)-D-glucosamine => UDP-N-acetylmuramate. UDP-N-acetylmuramate + NADP+ <=> UDP-N-acetyl-3-(1-carboxyvinyl)-D-glucosamine + NADPH + H+ (R03192, EC 1.3.1.98). Catalysed by UDP-N-acetylmuramate dehydrogenase: GFH48_17620.
- trans,trans-Farnesyl diphosphate => di-trans,poly-cis-Undecaprenyl diphosphate. trans,trans-Farnesyl diphosphate + 8 Isopentenyl diphosphate <=> di-trans,poly-cis-Undecaprenyl diphosphate + 8 Diphosphate (R06447, EC 2.5.1.31). Catalysed by undecaprenyl diphosphate synthase: GFH48_27270.

Other genes on the map
- GFH48_14515: FtsW/RodA/SpoVE family cell cycle protein [K03588; EC 2.4.99.28]
- GFH48_20525: FtsW/RodA/SpoVE family cell cycle protein [K03588; EC 2.4.99.28]
- ftsW (GFH48_29525): putative lipid II flippase FtsW [K03588; EC 2.4.99.28]
- GFH48_14520: penicillin-binding protein 2 [K05364]
- mrdA (GFH48_26640): penicillin-binding protein 2 [K05515; EC 3.4.16.4]
- rodA (GFH48_26645): peptidoglycan glycosyltransferase [K05837; EC 2.4.99.28]
- dacB (GFH48_18735): serine-type D-Ala-D-Ala carboxypeptidase/endopeptidase (penicillin-binding protein 4) [K07259; EC 3.4.16.4, 3.4.21.-]
